One subsystem of AGORA2 Schwartzia succinivorans DSM 10502, a genome-scale metabolic model of Schwartzia succinivorans DSM 10502, version 2.01: 8 reactions and 6 genes.

1. 5aizc decarboxylase, EC 4.1.1.21
   5-amino-1-(5-phospho-D-ribosyl)imidazole-4-carboxylate + H+ -> 5-amino-1-(5-phospho-D-ribosyl)imidazole + CO2  (cytosol)
   Genes: (BUA83_RS02395 and unknown gene) or BUA83_RS02395
   MetaNetX MNXR81638

2. 5-Nucleotidase (IMP), EC 3.1.3.5, 3.1.3.99
   H2O + IMP -> Inosine + phosphate  (cytosol)
   Genes: BUA83_RS10240
   Rhea 27721; KEGG R01126; MetaNetX MNXR102030

3. Purine-Nucleoside Phosphorylase (Inosine), EC 2.4.2.1, 2.4.2.15
   Inosine + phosphate <-> Hypoxanthine + alpha-D-Ribose 1-phosphate  (cytosol)
   Genes: BUA83_RS03075 or BUA83_RS05770
   Rhea 27649; KEGG R01863; MetaNetX MNXR103347

4. Purine-Nucleoside Phosphorylase (Deoxyinosine), EC 2.4.2.1, 2.4.2.4
   Deoxyinosine + phosphate <-> 2-Deoxy-D-ribose 1-phosphate + Hypoxanthine  (cytosol)
   Genes: BUA83_RS05770 or BUA83_RS03075
   Rhea 27753; KEGG R02748; MetaNetX MNXR103348

5. Purine-Nucleoside Phosphorylase (Deoxyadenosine), EC 2.4.2.1
   2-deoxyadenosine + phosphate <-> 2-Deoxy-D-ribose 1-phosphate + Adenine  (cytosol)
   Genes: BUA83_RS05770 or BUA83_RS03075
   Rhea 27745; KEGG R02557; MetaNetX MNXR103344

6. Purine-Nucleoside Phosphorylase (Deoxyguanosine), EC 2.4.2.1, 2.4.2.4
   Deoxyguanosine + phosphate <-> 2-Deoxy-D-ribose 1-phosphate + Guanine  (cytosol)
   Genes: BUA83_RS05770 or BUA83_RS03075
   Rhea 27741; KEGG R01969; MetaNetX MNXR103346

7. Purine-Nucleoside Phosphorylase (Guanosine), EC 2.4.2.1, 2.4.2.15
   Guanosine + phosphate <-> Guanine + alpha-D-Ribose 1-phosphate  (cytosol)
   Genes: BUA83_RS05770 or BUA83_RS03075
   Rhea 13236; KEGG R02147; MetaNetX MNXR103345

8. xanthine phosphoribosyltransferase, EC 2.4.2.22, 2.4.2.8
   5-Phospho-alpha-D-ribose 1-diphosphate + Xanthine -> Diphosphate + Xanthosine 5-phosphate  (cytosol)
   Genes: BUA83_RS05535 or BUA83_RS03985
   KEGG R02142; MetaNetX MNXR105243

Subsystem: Purine catabolism